Protein translocation > mitochondrion > inner mitochondrion membrane TIM22 insertion system > component Tim22
Sorghum bicolor, MapMan bin assignment (PLAZA 5.0)

Identifier: 23.2.4.1
Parent bin: Protein translocation > mitochondrion > inner mitochondrion membrane TIM22 insertion system

Genes assigned to this bin (1):
- LOC8081123 (mitochondrial import inner membrane translocase subunit TIM22-4)
